Organism: Bifidobacterium platyrrhinorum. Proteins placed by automatic annotation (unreviewed entries).

Sub-pathway: XMP from IMP
Step 1 of 1: IMP dehydrogenase (EC 1.1.1.205). Genes: guaB (GFD21_05345, A0A6L9SUI9)
  IMP + NAD(+) + H2O = XMP + NADH + H(+) [RHEA:11708]

Pathway: XMP biosynthesis via de novo pathway (purine metabolism) in Bifidobacterium platyrrhinorum.
